A KEGG organism pathway
Organism: Octadecabacter temperatus (Prokaryotes > Bacteria > Alphaproteobacteria > Octadecabacter)
Derived from the reference map by orthology, which does not show that the pathway is active here.

Reaction sequence 1
1. UDP-glucose => UDP-glucuronate. UDP-glucose + H2O + 2 NAD+ <=> UDP-glucuronate + 2 NADH + 2 H+ (R00286, EC 1.1.1.22). Catalysed by UDPglucose 6-dehydrogenase: tuaD (OSB_30630).
2. UDP-glucuronate <=> UDP-D-galacturonate (R01385, EC 5.1.3.6). Catalysed by UDP-glucuronate 4-epimerase: galE_2 (OSB_30640).

Further reactions
L-Galactose => L-Galactono-1,4-lactone. L-Galactose + NAD+ <=> L-Galactono-1,4-lactone + NADH + H+ (R07675, EC 1.1.1.122). Catalysed by D-threo-aldose 1-dehydrogenase: pld1 (OSB_06460).
D-Glucuronolactone <=> D-Glucarate. D-Glucuronolactone + NAD+ + 2 H2O <=> D-Glucarate + NADH + H+ (R02957, EC 1.2.1.3). Catalysed by aldehyde dehydrogenase (NAD+): ald_1 (OSB_23990), aldA (OSB_27070).
D-Glucarate <=> 5-Dehydro-4-deoxy-D-glucarate. D-Glucarate <=> 5-Dehydro-4-deoxy-D-glucarate + H2O (R02752, EC 4.2.1.40). Catalysed by glucarate dehydratase: gudD (OSB_21160).
2,5-Dioxopentanoate <=> 2-Oxoglutarate. 2,5-Dioxopentanoate + NADP+ + H2O <=> 2-Oxoglutarate + NADPH + H+ (R00264, EC 1.2.1.26, 1.2.1.3). Catalysed by aldehyde dehydrogenase (NAD+): ald_1, aldA; 2,5-dioxopentanoate dehydrogenase: OSB_21610.
D-Glucarate <=> 2-Dehydro-3-deoxy-D-glucarate. D-Glucarate <=> 2-Dehydro-3-deoxy-D-glucarate + H2O (R08056, EC 4.2.1.40). Catalysed by glucarate dehydratase: gudD.
D-Galacturonate => D-Galactaro-1,5-lactone. D-Galacturonate + NAD+ <=> D-Galactaro-1,5-lactone + NADH + H+ (R10841, EC 1.1.1.203). Catalysed by uronate dehydrogenase: OSB_27000.
L-Arabinonate <=> 2-Dehydro-3-deoxy-L-arabinonate. L-Arabinonate <=> 2-Dehydro-3-deoxy-L-arabinonate + H2O (R02522, EC 4.2.1.25). Catalysed by L-arabonate dehydrase: araC_3 (OSB_32630).

This pathway is Ascorbate and aldarate metabolism - Octadecabacter temperatus.
KEGG pathway otm00053
Class: Metabolism > Carbohydrate metabolism

Modules complete in this genome
UDP-GlcA/GalA biosynthesis, UDP-Glc => UDP-GlcA => UDP-GalA (M00999)
